Pentose phosphate pathway - Deinococcus wulumuqiensis
KEGG pathway dwu00030
Organism: Deinococcus wulumuqiensis (Prokaryotes > Bacteria > Deinococcota > Deinococcus)
The steps and any description are KEGG's general ones. This genome's genes are matched to them by orthology.
Class: Metabolism > Carbohydrate metabolism

The pentose phosphate pathway is a process of glucose turnover that produces NADPH as reducing equivalents and pentoses as essential parts of nucleotides. There are two different phases in the pathway. One is irreversible oxidative phase in which glucose-6P is converted to ribulose-5P by oxidative decarboxylation, and NADPH is generated. The other is reversible non-oxidative phase in which phosphorylated sugars are interconverted to generate xylulose-5P, ribulose-5P, and ribose-5P. Phosphoribosyl pyrophosphate (PRPP) formed from ribose-5P is an activated compound used in the biosynthesis of histidine and purine/pyrimidine nucleotides. This pathway map also shows the Entner-Doudoroff pathway where 6-P-gluconate is dehydrated and then cleaved into pyruvate and glyceraldehyde-3P.

Pentose phosphate pathway, non-oxidative phase, fructose-6P => ribose-5P (module M00007, complete in this genome)
1) D-Fructose 6-phosphate + D-Glyceraldehyde 3-phosphate <=> D-Erythrose 4-phosphate + D-Xylulose 5-phosphate (R01067, EC 2.2.1.1). Catalysed by transketolase: tkt (DVJ83_08965).
2) D-Erythrose 4-phosphate + D-Fructose 6-phosphate <=> Sedoheptulose 7-phosphate + D-Glyceraldehyde 3-phosphate. Sedoheptulose 7-phosphate + D-Glyceraldehyde 3-phosphate <=> D-Erythrose 4-phosphate + D-Fructose 6-phosphate (R08575, EC 2.2.1.2). Catalysed by transaldolase: fsa (DVJ83_04040).
3) Sedoheptulose 7-phosphate + D-Glyceraldehyde 3-phosphate <=> D-Ribose 5-phosphate + D-Xylulose 5-phosphate (R01641, EC 2.2.1.1). Catalysed by transketolase: tkt.
4) D-Xylulose 5-phosphate <=> D-Ribulose 5-phosphate. D-Ribulose 5-phosphate <=> D-Xylulose 5-phosphate (R01529, EC 5.1.3.1). Catalysed by ribulose-phosphate 3-epimerase: rpe (DVJ83_04325).
5) D-Ribulose 5-phosphate <=> D-Ribose 5-phosphate. D-Ribose 5-phosphate <=> D-Ribulose 5-phosphate (R01056, EC 5.3.1.6). Catalysed by ribose 5-phosphate isomerase A: rpiA (DVJ83_07070).

Pentose phosphate pathway (Pentose phosphate cycle) (module M00004, partly present)
1) beta-D-Glucose 6-phosphate => D-Glucono-1,5-lactone 6-phosphate. beta-D-Glucose 6-phosphate + NADP+ <=> D-Glucono-1,5-lactone 6-phosphate + NADPH + H+ (R02736, EC 1.1.1.363, 1.1.1.49). Catalysed by glucose-6-phosphate 1-dehydrogenase: DVJ83_03075. Alternatively: beta-D-Glucose 6-phosphate + NAD+ <=> D-Glucono-1,5-lactone 6-phosphate + NADH + H+ (R10907, EC 1.1.1.363). Catalysed by glucose-6-phosphate 1-dehydrogenase: DVJ83_03075.
2) D-Glucono-1,5-lactone 6-phosphate => 6-Phospho-D-gluconate. Reaction R02035. No gene is listed for this step.
3) 6-Phospho-D-gluconate => D-Ribulose 5-phosphate. 6-Phospho-D-gluconate + NADP+ <=> D-Ribulose 5-phosphate + CO2 + NADPH + H+ (R01528, EC 1.1.1.44). Catalysed by 6-phosphogluconate dehydrogenase: gnd (DVJ83_03080). Alternatively: 6-Phospho-D-gluconate + NAD+ <=> D-Ribulose 5-phosphate + CO2 + NADH + H+ (R10221, EC 1.1.1.343). Catalysed by 6-phosphogluconate dehydrogenase: gnd.
4) D-Ribulose 5-phosphate <=> D-Xylulose 5-phosphate. Reaction R01529 (rpe), as in step 4 of module M00007.
5) From the product of step 3: D-Ribulose 5-phosphate <=> D-Ribose 5-phosphate. Reaction R01056 (rpiA), as in step 5 of module M00007.
6) D-Ribose 5-phosphate + D-Xylulose 5-phosphate <=> Sedoheptulose 7-phosphate + D-Glyceraldehyde 3-phosphate. Reaction R01641 (tkt), as in step 3 of module M00007.
7) Sedoheptulose 7-phosphate + D-Glyceraldehyde 3-phosphate <=> D-Erythrose 4-phosphate + D-Fructose 6-phosphate. Reaction R08575 (fsa), as in step 2 of module M00007.
8) D-Erythrose 4-phosphate + D-Xylulose 5-phosphate <=> D-Fructose 6-phosphate + D-Glyceraldehyde 3-phosphate. Reaction R01067 (tkt), as in step 1 of module M00007.
9) D-Fructose 6-phosphate <=> alpha-D-Glucose 6-phosphate. alpha-D-Glucose 6-phosphate <=> D-Fructose 6-phosphate (R13199, EC 5.3.1.9). Catalysed by glucose-6-phosphate isomerase: DVJ83_02630.
10) alpha-D-Glucose 6-phosphate <=> beta-D-Glucose 6-phosphate (R02739, EC 5.3.1.9). Catalysed by glucose-6-phosphate isomerase: DVJ83_02630.

Formaldehyde assimilation, ribulose monophosphate pathway (module M00345, partly present)
1) D-Ribulose 5-phosphate + Formaldehyde <=> D-arabino-Hex-3-ulose 6-phosphate. Reaction R05338. No gene is listed for this step.
2) D-arabino-Hex-3-ulose 6-phosphate <=> D-Fructose 6-phosphate. Reaction R05339. No gene is listed for this step.
3) D-Fructose 6-phosphate => D-Fructose 1,6-bisphosphate. ATP + D-Fructose 6-phosphate <=> ADP + D-Fructose 1,6-bisphosphate (R00756, EC 2.7.1.11). Catalysed by 6-phosphofructokinase 1: pfkA (DVJ83_08045).
4) D-Fructose 1,6-bisphosphate <=> D-Glyceraldehyde 3-phosphate. D-Fructose 1,6-bisphosphate <=> Glycerone phosphate + D-Glyceraldehyde 3-phosphate (R01068, EC 4.1.2.13). Catalysed by fructose-bisphosphate aldolase, class II: fba (DVJ83_03105).

Further reactions
  D-Ribose 5-phosphate <=> 5-Phospho-alpha-D-ribose 1-diphosphate. ATP + D-Ribose 5-phosphate <=> AMP + 5-Phospho-alpha-D-ribose 1-diphosphate (R01049, EC 2.7.6.1). Catalysed by ribose-phosphate pyrophosphokinase: DVJ83_04620.
  D-Fructose 1,6-bisphosphate => D-Fructose 6-phosphate. D-Fructose 1,6-bisphosphate + H2O <=> D-Fructose 6-phosphate + Orthophosphate (R00762, EC 3.1.3.11). Catalysed by fructose-1,6-bisphosphatase II: glpX (DVJ83_01350).
  alpha-D-Glucose 6-phosphate <=> beta-D-Fructose 6-phosphate (R02740, EC 5.3.1.9). Catalysed by glucose-6-phosphate isomerase: DVJ83_02630.
  D-Glucono-1,5-lactone => D-Gluconic acid. D-Glucono-1,5-lactone + H2O <=> D-Gluconic acid (R01519, EC 3.1.1.17). Catalysed by gluconolactonase: DVJ83_12520.
  D-Ribose <=> D-Ribose 5-phosphate. ATP + D-Ribose <=> ADP + D-Ribose 5-phosphate (R01051, EC 2.7.1.15). Catalysed by ribokinase: DVJ83_03420, DVJ83_14115, DVJ83_16525.
  alpha-D-Ribose 1-phosphate <=> D-Ribose 5-phosphate (R01057, EC 5.4.2.2, 5.4.2.7). Catalysed by phosphoglucomutase: DVJ83_12665; phosphopentomutase: DVJ83_00695.
  2-Deoxy-D-ribose 1-phosphate <=> 2-Deoxy-D-ribose 5-phosphate (R02749, EC 5.4.2.7). Catalysed by phosphopentomutase: DVJ83_00695.
  2-Deoxy-D-ribose 5-phosphate <=> D-Glyceraldehyde 3-phosphate. 2-Deoxy-D-ribose 5-phosphate <=> D-Glyceraldehyde 3-phosphate + Acetaldehyde (R01066, EC 4.1.2.4). Catalysed by deoxyribose-phosphate aldolase: DVJ83_05165.
  Deoxyribose <=> 2-Deoxy-D-ribose 5-phosphate. 2-Deoxy-D-ribose 5-phosphate + ADP <=> Deoxyribose + ATP (R02750, EC 2.7.1.15). Catalysed by ribokinase: DVJ83_03420, DVJ83_14115, DVJ83_16525.

Compounds on the reference map, across all species
Pyruvate; D-Glucose; D-Fructose 6-phosphate; D-Ribose 5-phosphate; D-Glyceraldehyde 3-phosphate; 5-Phospho-alpha-D-ribose 1-diphosphate; D-Ribose; 3-Phospho-D-glycerate; D-Glucono-1,5-lactone; D-Ribulose 5-phosphate; 2-Dehydro-3-deoxy-D-gluconate; beta-D-Glucose; D-Xylulose 5-phosphate; D-Gluconic acid; D-Glycerate; D-Erythrose 4-phosphate; 6-Phospho-D-gluconate; D-Fructose 1,6-bisphosphate; D-Glyceraldehyde; alpha-D-Ribose 1-phosphate; 2-Phospho-D-glycerate; alpha-D-Glucose 6-phosphate; 2-Deoxy-D-ribose 1-phosphate; 2-Deoxy-D-ribose 5-phosphate; D-Ribose 1,5-bisphosphate; beta-D-Glucose 6-phosphate; D-Ribulose 1,5-bisphosphate; 6-Phospho-2-dehydro-D-gluconate; D-Glucono-1,5-lactone 6-phosphate; Deoxyribose; Sedoheptulose; 2-Amino-2-deoxy-D-gluconate; 2-Dehydro-3-deoxy-6-phospho-D-gluconate; Sedoheptulose 7-phosphate; D-arabino-Hex-3-ulose 6-phosphate; 2-Keto-D-gluconic acid; D-Glucosaminate-6-phosphate

Modules complete in this genome
  PRPP biosynthesis, ribose-5P => PRPP (M00005)
  Pentose phosphate pathway, non-oxidative phase, fructose-6P => ribose-5P (M00007)

Related pathways
  Glycolysis / Gluconeogenesis; Galactose metabolism; Purine metabolism; Pyrimidine metabolism; Histidine metabolism; Glyoxylate and dicarboxylate metabolism; Vitamin B6 metabolism
